Fatty acid biosynthesis in Choanephora cucurbitarum

Class: Lipid metabolism. Proteins placed by automatic annotation (unreviewed entries).

Member: very-long-chain (3R)-3-hydroxyacyl-CoA dehydratase (EC 4.2.1.134). Genes: PAS2 (A0J61_04542, A0A1C7NJC9)
  a very-long-chain (3R)-3-hydroxyacyl-CoA = a very-long-chain (2E)-enoyl-CoA + H2O [RHEA:45812]
Member: very-long-chain 3-oxoacyl-CoA reductase (EC 1.1.1.330). Genes: A0J61_02095 (A0A1C7NLM0)
  a very-long-chain (3R)-3-hydroxyacyl-CoA + NADP(+) = a very-long-chain 3-oxoacyl-CoA + NADPH + H(+) [RHEA:48680]
